AGORA2 Culturomica massiliensis DSM 103121: Urea cycle
Organism: Culturomica massiliensis DSM 103121
3 reactions and 2 genes.

reaction | equation | compartment | EC | gene rule | PMID
N-acetyl-g-glutamyl-phosphate reductase | 2-acetamido-5-oxopentanoate + NADP+ + phosphate <=> N-acetyl-L-gamma-glutamyl phosphate(3-) + H+ + NADPH | cytosol | 1.2.1.38 | BN8908_RS13955 | -
L-Glutamate 5-Semialdehyde Dehydratase (Spontaneous) | L-Glutamate 5-semialdehyde => 1-Pyrroline-5-carboxylate + H2O + H+ | cytosol | - | - | -
ornithine carbamoyltransferase | Carbamoyl phosphate + Ornithine <=> L-citrulline + H+ + phosphate | cytosol | 2.1.3.3 | BN8908_RS08645 | -